One subsystem of EMBL GEMs Dethiosulfovibrio salsuginis USBA 82, a genome-scale metabolic model of Dethiosulfovibrio salsuginis USBA 82: 15 reactions and 9 genes.
The model file names no subsystems; reactions are grouped by the subsystem or pathway that their identifiers have in BiGG, VMH, KEGG or MetaCyc, so a group may be only a fragment of its pathway.

1. Acetolactate synthase, EC 2.2.1.6
   H+ + 2 Pyruvate => (S)-2-Acetolactate + CO2  (cytosol)
   Genes: WP_085544678.1

2. Ketol-acid reductoisomerase (2,3-dihydroxy-3-methylbutanoate), EC 1.1.1.86
   (R)-2,3-Dihydroxy-3-methylbutanoate + NADP+ <=> (S)-2-Acetolactate + H+ + NADPH  (cytosol)
   Genes: WP_085544719.1

3. Dihydroxy-acid dehydratase (2,3-dihydroxy-3-methylbutanoate), EC 4.2.1.9
   (R)-2,3-Dihydroxy-3-methylbutanoate => 3-Methyl-2-oxobutanoate + H2O  (cytosol)
   Genes: WP_085544090.1

4. 2-isopropylmalate synthase, EC 2.3.3.13
   3-Methyl-2-oxobutanoate + Acetyl-CoA + H2O => 3-Carboxy-3-hydroxy-4-methylpentanoate + CoA + H+  (cytosol)
   Genes: WP_085545224.1

5. 2-isopropylmalate hydratase, EC 4.2.1.33
   2-Isopropylmaleate + H2O <=> 3-Carboxy-3-hydroxy-4-methylpentanoate  (cytosol)
   Genes: WP_085545222.1 and WP_085545230.1

6. Valine transaminase, EC 2.6.1.6
   2-Oxoglutarate + L-Valine <=> 3-Methyl-2-oxobutanoate + L-Glutamate  (cytosol)
   Genes: WP_085543583.1

7. Isoleucine transaminase, EC 2.6.1.42
   2-Oxoglutarate + L-Isoleucine <=> (S)-3-Methyl-2-oxopentanoate + L-Glutamate  (cytosol)
   Genes: WP_085543583.1

8. Leucine transaminase, EC 2.6.1.67
   2-Oxoglutarate + L-Leucine <=> 4-Methyl-2-oxopentanoate + L-Glutamate  (cytosol)
   Genes: WP_085543583.1

9. 3-isopropylmalate dehydrogenase, EC 1.1.1.85
   3-Carboxy-2-hydroxy-4-methylpentanoate + NAD+ => 3-Carboxy-4-methyl-2-oxopentanoate + H+ + NADH  (cytosol)
   Genes: WP_085545223.1

10. 2-Oxo-4-methyl-3-carboxypentanoate decarboxylation, EC 1.1.1.85
   3-Carboxy-4-methyl-2-oxopentanoate + H+ => 4-Methyl-2-oxopentanoate + CO2  (cytosol)
   Genes: none (spontaneous)

11. 3-isopropylmalate dehydratase, EC 4.2.1.33
   3-Carboxy-2-hydroxy-4-methylpentanoate <=> 2-Isopropylmaleate + H2O  (cytosol)
   Genes: WP_085545222.1 and WP_085545230.1

12. L-threonine deaminase, EC 4.3.1.19
   L-Threonine => 2-Oxobutanoate + Ammonium  (cytosol)
   Genes: WP_085543814.1

13. 2-aceto-2-hydroxybutanoate synthase, EC 2.2.1.6
   2-Oxobutanoate + H+ + Pyruvate => (S)-2-Aceto-2-hydroxybutanoate + CO2  (cytosol)

14. Ketol-acid reductoisomerase (2-Acetolactate), EC 1.1.1.86
   (S)-2-Aceto-2-hydroxybutanoate + H+ + NADPH <=> (R)-2,3-Dihydroxy-3-methylpentanoate + NADP+  (cytosol)
   Genes: WP_085544719.1

15. Dihydroxy-acid dehydratase (2,3-dihydroxy-3-methylpentanoate), EC 4.2.1.9
   (R)-2,3-Dihydroxy-3-methylpentanoate => (S)-3-Methyl-2-oxopentanoate + H2O  (cytosol)
   Genes: WP_085544090.1

Subsystem: Valine, leucine, and isoleucine metabolism